Organism: Paragemmobacter kunshanensis. Proteins placed by automatic annotation (unreviewed entries).

Sub-pathway: L-alanine and anthranilate from L-kynurenine
Step 1 of 1: kynureninase (EC 3.7.1.3). Genes: kynU (G5V65_16690, A0A6M1UAZ9)
  L-kynurenine + H2O = anthranilate + L-alanine + H(+) [RHEA:16813]
  3-hydroxy-L-kynurenine + H2O = 3-hydroxyanthranilate + L-alanine + H(+) [RHEA:25143]

Pathway: L-kynurenine degradation (amino-acid degradation) in Paragemmobacter kunshanensis.
